A KEGG organism pathway
Organism: Listeria welshimeri (Prokaryotes > Bacteria > Bacilli > Listeria)
Projected from a reference pathway through KEGG orthologs, so not all of it need apply to this organism.

Reactions:
- L-Methionine => S-Adenosyl-L-methionine. Orthophosphate + Diphosphate + S-Adenosyl-L-methionine <=> ATP + L-Methionine + H2O (R00177, EC 2.5.1.6). Catalysed by S-adenosylmethionine synthetase: metK (lwe1683).
- cis-beta-D-Glucosyl-2-hydroxycinnamate => cis-2-Hydroxycinnamate. cis-beta-D-Glucosyl-2-hydroxycinnamate + H2O <=> cis-2-Hydroxycinnamate + D-Glucose (R04998, EC 3.2.1.21). Catalysed by beta-glucosidase: bglX-2 (lwe2727), lwe1746, lwe1090; beta-glucosidase: lwe0328.
- 3-Dehydroshikimate => 3,5-Dehydroshikimate. 3-Dehydroshikimate + NADP+ <=> 3,5-Dehydroshikimate + NADPH + H+ (R12885, EC 1.1.1.25). Catalysed by shikimate dehydrogenase: aroE (lwe1503).

Name of this pathway: Biosynthesis of various plant secondary metabolites - Listeria welshimeri
KEGG pathway lwe00999
Class: Metabolism > Biosynthesis of other secondary metabolites
